Organism: Rattus norvegicus (translated from human by orthology)

Regulation collected from pathway and interaction resources:
Binding partners, no direction known: Kat5 [BioGRID, HINT; PMID 33594072, 27153538, 33961781]

Target: Mbtd1
Identifier: A0A8I5Y128